phytyl diphosphate biosynthesis

Organism: Cannabis sativa Purple Kush
Source: Csativa_pkCyc enzyme list, placed on PMN pathways by enzyme name (computationally predicted pathway/genome database)

Identifier: PWY-5063
Synonyms: phytyl pyrophosphate biosynthesis; phytyl-PP biosynthesis
Pathway class: Phytyl Diphosphate Biosynthesis
Part of: superpathway of phylloquinol biosynthesis
Linked pathways: phytyl diphosphate -> chlorophyll a biosynthesis I -> vitamin E biosynthesis (tocopherols) -> phylloquinol biosynthesis
Evidence in the reference record: author statement, computational
References: PMID 15568974

Summary (from the reference record of this pathway):
General information: The phytyl chain is an essential component in the structure of the diverse group of prenyllipids such as chlorophylls, tocopherols and phylloquinone [PMID 9492312]. The phytyl chain allows for the insertion of those compounds into the hydrophobic core of membranes such as the plastid membrane of chloroplasts and etioplasts. Two date, in the case of the formation of chlorophylls, two pathways of prenylation have been considered: a) the first concerns the prenylation of chlorophyllide a with geranylgeranyl diphosphate (GGPP) to form geranylgeranyl-chlorophyllide a, this latter being then converted through several successive steps of reduction to form chlorophyll a (see chlorophyll a biosynthesis II), and b) the second first converts geranylgeranyl diphosphate to phytyl diphosphate (phyPP, this pathway), this latter compound being prenylated to chlorophyllide a to form chlorophyll a. The former route was detected in plant etioplasts [PMID 7408876], whilst the second was reported in chloroplasts (where tocopherol [PMID 7447462] and phylloquinone [PMID 7274213] also appear to be using route of prenylation using preformed phyPP). Enzyme information: In Arabidopsis thaliana a multifunctional enzyme was shown to be able to catalyze the multiple reduction steps in both routes: GGPP to phyPP as well as GG-chlorophyllide a to chlorophyll a [PMID 9492312].

Reactions in order:
1. geranylgeranyl diphosphate + NADPH + H+ => dihydrogeranylgeranyl diphosphate + NADP+ (EC 1.3.1; RXN-7658)
   enzyme: geranylgeranyl diphosphate reductase, encoded by PK27681.1, PK19005.1, PK26066.1, PK09072.1, PK29420.1
2. dihydrogeranylgeranyl diphosphate + NADPH + H+ => tetrahydrogeranylgeranyl diphosphate + NADP+ (EC 1.3.1; RXN-7659)
   enzyme: dihydrogeranylgeranyl diphosphate reductase, encoded by PK27681.1, PK19005.1, PK26066.1, PK09072.1, PK29420.1
3. tetrahydrogeranylgeranyl diphosphate + NADPH + H+ => phytyl diphosphate + NADP+ (EC 1.3.1; RXN-7660)
   enzyme: tetrahydrogeranylgeranyl diphosphate reductase, encoded by PK27681.1, PK19005.1, PK26066.1, PK09072.1, PK29420.1

Genes (5): PK27681.1, PK19005.1, PK26066.1, PK09072.1, PK29420.1
